Methionine Metabolism in Bacillus dakarensis Marseille P3515
Subsystem of EMBL GEMs Bacillus dakarensis Marseille P3515, a genome-scale metabolic model of Bacillus dakarensis Marseille P3515. It holds 21 reactions and 15 genes.
The model file names no subsystems; reactions are grouped by the subsystem or pathway that their identifiers have in BiGG, VMH, KEGG or MetaCyc, so a group may be only a fragment of its pathway.

1. 1 2 dihydroxy 3 keto 5 methylthiopentene dioxygenase  2 keto 4 methylthiobutyrate
   O2 + 1 2 dihydroxy 3 keto 5 methylthiopentene => Formate + 2-keto-4-methylthiobutyrate  (cytosol)
   Genes: WP_077214940.1

2. Homoserine O trans acetylase, EC 2.3.1.31
   Acetyl-CoA + L-Homoserine <=> CoA + O Acetyl L homoserine  (cytosol)
   Genes: WP_077213715.1 or WP_077214601.1 or WP_084783267.1

3. O acetylhomoserine  thiol  lyase, EC 2.5.1.49
   Hydrogen sulfide + O Acetyl L homoserine => Acetate + H+ + L-Homocysteine  (cytosol)
   Genes: WP_077210946.1 or WP_077214601.1

4. Methionine synthase, EC 2.1.1.13
   5-Methyltetrahydrofolate + L-Homocysteine => H+ + L-Methionine + 5,6,7,8-Tetrahydrofolate  (cytosol)
   Genes: WP_077211757.1 or WP_077213377.1

5. Methionine adenosyltransferase, EC 2.5.1.6
   ATP + H2O + L-Methionine => S-Adenosyl-L-methionine + Phosphate + Diphosphate  (cytosol)
   Genes: WP_077214311.1

6. Cytosine 5 methyltransferase, EC 2.1.1.37
   S-Adenosyl-L-methionine + Cytosine <=> S-Adenosyl-L-homocysteine + H+ + 5-Methylcytosine  (cytosol)

7. S-adenosylhomocysteine nucleosidase, EC 3.2.2.9
   S-Adenosyl-L-homocysteine + H2O => Adenine + S-Ribosyl-L-homocysteine  (cytosol)
   Genes: WP_077214057.1

8. S-ribosylhomocysteine cleavage enzyme, EC 4.4.1.21
   S-Ribosyl-L-homocysteine => 4,5-dihydroxy-2,3-pentanedione + L-Homocysteine  (cytosol)
   Genes: WP_077214323.1

9. 4,5-dihydroxy-2,3-pentanedione cyclization (spontaneous)
   4,5-dihydroxy-2,3-pentanedione => H2O + 4-hydroxy-5-methyl-3(2H)-furanone  (cytosol)
   Genes: none (spontaneous)

10. METS, EC 2.1.1.13
   5-Methyltetrahydrofolate + L-Homocysteine => L-Methionine + 5,6,7,8-Tetrahydrofolate  (cytosol)
   Genes: WP_077213377.1

11. Methionine g lyase, EC 4.4.1.11
   H2O + L-Methionine => 2-Oxobutanoate + Ammonium + Methanethiol  (cytosol)
   Genes: WP_077214258.1

12. Methionine oxidation (spontaneous)
   Hydrogen peroxide + L-Methionine => H2O + L-Methionine Sulfoxide  (cytosol)
   Genes: none (spontaneous)

13. L-methionine-S-oxide reductase, EC 1.8.4.14
   L-Methionine Sulfoxide + Reduced thioredoxin => H2O + L-Methionine + Oxidized thioredoxin  (cytosol)
   Genes: WP_084783198.1

14. Metb1, EC 2.5.1.48
   L-Cysteine + O Acetyl L homoserine => Acetate + L-Cystathionine + H+  (cytosol)
   Genes: WP_077210946.1

15. Cystathionine g lyase, EC 4.4.1.1
   L-Cystathionine + H2O => 2-Oxobutanoate + L-Cysteine + Ammonium  (cytosol)
   Genes: WP_077210946.1 or WP_077211934.1

16. O-succinylhomoserine lyase (L-cysteine), EC 2.5.1.48
   L-Cysteine + O-Succinyl-L-homoserine => L-Cystathionine + H+ + Succinate  (cytosol)
   Genes: WP_077210946.1 or WP_077211934.1 or WP_077214601.1

17. Cystathionine b-lyase, EC 4.4.1.8
   L-Cystathionine + H2O => L-Homocysteine + Ammonium + Pyruvate  (cytosol)
   Genes: WP_077214442.1

18. Homoserine O-succinyltransferase, EC 2.3.1.46
   L-Homoserine + Succinyl-CoA => CoA + O-Succinyl-L-homoserine  (cytosol)
   Genes: WP_077213715.1

19. O succinylhomoserine lyase  H2S, EC 2.5.1.-, 2.5.1.48
   Hydrogen sulfide + O-Succinyl-L-homoserine => L-Homocysteine + Succinate  (cytosol)
   Genes: WP_077213374.1

20. O-succinylhomoserine lyase (H2S), EC 2.5.1.48
   Hydrogen sulfide + O-Succinyl-L-homoserine => H+ + L-Homocysteine + Succinate  (cytosol)
   Genes: WP_077210946.1 or WP_077211934.1 or WP_077214601.1

21. O succinylhomoserine lyase  elimination   reversible, EC 4.2.99.9
   H2O + O-Succinyl-L-homoserine => 2-Oxobutanoate + H+ + Ammonium + Succinate  (cytosol)
   Genes: WP_077210946.1 or WP_077211934.1 or WP_077213374.1